AGORA2 Planococcus massiliensis DSM 28915: Butanoate metabolism
Organism: Planococcus massiliensis DSM 28915
8 reactions and 17 genes.
Reactions are grouped by the subsystem they have in other AGORA2 strains.

reaction | equation | compartment | EC | gene rule | PMID
ACOAD1f: acyl-CoA dehydrogenase (butanoyl-CoA) | Butanoyl-CoA + Flavin adenine dinucleotide oxidized ⇌ crotonoyl-CoA(4-) + Flavin adenine dinucleotide reduced | cytoplasm | 1.3.3.6, 1.3.8.1, 1.3.8.7 | BN1080_RS15470 or BN1080_RS03035 or BN1080_RS03590 or BN1080_RS14730 or BN1080_RS04035 or BN1080_RS04030 | -
ACTNDH: acetoin dehydrogenase complex | (R)-Acetoin + Coenzyme A + Nicotinamide adenine dinucleotide ⇌ Acetaldehyde + Acetyl-CoA + proton + Nicotinamide adenine dinucleotide - reduced | cytoplasm | 2.3.1.190 | BN1080_RS07165 or BN1080_RS07170 | -
BDH: (R)-3-Hydroxybutanoate:NAD+ oxidoreductase | (R)-3-hydroxybutyrate + Nicotinamide adenine dinucleotide ⇌ Acetoacetate + proton + Nicotinamide adenine dinucleotide - reduced | cytoplasm | 1.1.1.30 | BN1080_RS05245 | -
GLUTCOADH2: glutaryl-CoA dehydrogenase | Flavin adenine dinucleotide oxidized + glutaryl-CoA(5-) + proton → crotonoyl-CoA(4-) + Carbon dioxide + Flavin adenine dinucleotide reduced | cytoplasm | 1.3.8.6 | BN1080_RS03590 or BN1080_RS15470 or BN1080_RS03035 or BN1080_RS14730 | -
HMGL: Hydroxymethylglutaryl-CoA lyase | Hydroxymethylglutaryl-CoA → Acetoacetate + Acetyl-CoA | cytoplasm | 4.1.3.4 | BN1080_RS07100 | -
MALDDH: malate decarboxylating oxidoreductase (decarboxylating) | D-Malate + Nicotinamide adenine dinucleotide → Carbon dioxide + Nicotinamide adenine dinucleotide - reduced + Pyruvate | cytoplasm | 1.1.1.83 | BN1080_RS01895 | -
PHPB2i: acetoacetyl-CoA reductase reversible | Acetoacetyl-CoA + proton + Nicotinamide adenine dinucleotide phosphate - reduced → (S)-3-hydroxybutanoyl-CoA(4-) + Nicotinamide adenine dinucleotide phosphate | cytoplasm | - | BN1080_RS12965 or BN1080_RS04025 or BN1080_RS03080 or BN1080_RS15340 or BN1080_RS05235 | -
SSALyr: succinate-semialdehyde dehydrogenase (NADP), reversible | Water + Nicotinamide adenine dinucleotide phosphate + Succinic semialdehyde ⇌ 2 proton + Nicotinamide adenine dinucleotide phosphate - reduced + Succinate | cytoplasm | 1.2.1.16 | BN1080_RS05365 | -